EMBL GEMs Cohaesibacter marisflavi CGMCC 1 9157: Other Amino Acid Metabolism
Organism: Cohaesibacter marisflavi CGMCC 1 9157
3 reactions and 3 genes.
The model file names no subsystems; reactions are grouped by the subsystem or pathway that their identifiers have in BiGG, VMH, KEGG or MetaCyc, so a group may be only a fragment of its pathway.

reaction | equation | compartment | EC | gene rule | PMID
CHOLD: Choline dehydrogenase | Choline + NAD+ → Betaine aldehyde + H+ + NADH | cytosol | 1.1.1.1 | WP_090067911.1 or WP_090068674.1 | -
DALAOX: D amino acid oxidase | D-Alanine + H2O + O2 → Hydrogen peroxide + Ammonium + Pyruvate | cytosol | 1.4.3.3 | WP_090071360.1 | -
GTMLT: G glutamyltransferase | L-Alanine + Reduced glutathione → Cys-Gly + 5 L Glutamyl L alanine | cytosol | 2.3.2.2 | - | -

Genes: WP_090067911.1, WP_090068674.1, WP_090071360.1